GMP biosynthesis in Solemya velum gill symbiont

Class: Purine metabolism. Proteins placed by automatic annotation (unreviewed entries).

Sub-pathway: GMP from XMP (L-Gln route)
Step 1 of 1: GMP synthase (glutamine-hydrolyzing) (EC 6.3.5.2). Genes: guaA (JV46_03020, A0A0B0HBE8)
  XMP + L-glutamine + ATP + H2O = GMP + L-glutamate + AMP + diphosphate + 2 H(+) [RHEA:11680]
